A KEGG organism pathway
Organism: Leisingera aquaemixtae (Prokaryotes > Bacteria > Alphaproteobacteria > Leisingera)
Genes are placed on KEGG's reference pathway by orthology. The organism may not use every step.

Reactions:
5-Methylphenazine-1-carboxylate => Pyocyanine. 5-Methylphenazine-1-carboxylate + NADH + Oxygen <=> Pyocyanine + NAD+ + CO2 + H2O (R11346, EC 1.14.13.218). Catalysed by 5-methylphenazine-1-carboxylate 1-monooxygenase: R2C4_19230.
Chorismate => Anthranilate. Chorismate + L-Glutamine <=> Anthranilate + Pyruvate + L-Glutamate (R00986, EC 4.1.3.27). Catalysed by anthranilate synthase component I: R2C4_08990; anthranilate synthase component II: R2C4_09000.
Phenazine-1-carboxylate => 1-Hydroxyphenazine. Phenazine-1-carboxylate + NADH + Oxygen + H+ <=> 1-Hydroxyphenazine + NAD+ + CO2 + H2O (R11578, EC 1.14.13.218). Catalysed by 5-methylphenazine-1-carboxylate 1-monooxygenase: R2C4_19230.

The pathway described above: Phenazine biosynthesis - Leisingera aquaemixtae
KEGG pathway laqu00405
Class: Metabolism > Biosynthesis of other secondary metabolites
